A KEGG organism pathway
Organism: Pseudomonas phoenicis 1P02AnB
Projected from a reference pathway through KEGG orthologs, so not all of it need apply to this organism.
Only part of this genome's gene assignments is listed here.

Reactions:
  Phosphoenolpyruvate => Oxaloacetate. Orthophosphate + Oxaloacetate <=> H2O + Phosphoenolpyruvate + CO2 (R00345, EC 4.1.1.31). Catalysed by phosphoenolpyruvate carboxylase: ppc (AA0Z93_13285).
  Acetyl phosphate <=> Acetyl-CoA. Acetyl-CoA + Orthophosphate <=> CoA + Acetyl phosphate (R00230, EC 2.3.1.8). Catalysed by phosphate acetyltransferase: pta (AA0Z93_11160).
  Acetate <=> Acetyl-CoA. ATP + Acetate + CoA <=> AMP + Diphosphate + Acetyl-CoA (R00235, EC 6.2.1.1). Catalysed by acetyl-CoA synthetase: acs (AA0Z93_01610).
  O-Phospho-L-serine => L-Serine. O-Phospho-L-serine + H2O <=> L-Serine + Orthophosphate (R00582, EC 3.1.3.3). Catalysed by phosphoserine phosphatase: serB (AA0Z93_04690).
  Formaldehyde => Formate. Formaldehyde + NAD+ + H2O <=> Formate + NADH + H+ (R00604, EC 1.2.1.46). Catalysed by glutathione-independent formaldehyde dehydrogenase: fdhA (AA0Z93_05580).

This pathway is Methane metabolism - Pseudomonas phoenicis 1P02AnB.
KEGG pathway pphz00680
Class: Metabolism > Energy metabolism

Methane is metabolized principally by methanotrophs and methanogens in the global carbon cycle. Methanotrophs consume methane as the only source of carbon, while methanogens produce methane as a metabolic byproduct. Methylotrophs, which are microorganisms that can obtain energy for growth by oxidizing one-carbon compounds, such as methanol and methane, are situated between methanotrophs and methanogens. Methanogens can obtain energy for growth by converting a limited number of substrates to methane under anaerobic conditions. Three types of methanogenic pathways are known: CO2 to methane, methanol to methane, and acetate to methane. Methanogens use 2-mercaptoethanesulfonate (CoM; coenzyme M) as the terminal methyl carrier in methanogenesis and have four enzymes for CoM biosynthesis. Coenzyme B-Coenzyme M heterodisulfide reductase (Hdr), requiring for the final reaction steps of methanogenic pathway, is divided into two types: cytoplasmic HdrABC in most methanogens and membrane-bound HdrED in Methanosarcina species. In methanotrophs and methyltrophs methane is oxidized to form formaldehyde, which is at the diverging point for further oxidation to CO2 for energy source and assimilation for biosynthesis. There are three pathways that convert formaldehyde to C2 or C3 compounds: serine pathway, ribulose monophosphate pathway, and xylulose monophosphate pathway. The first two pathways are found in prokaryotes and the third is found in yeast. As a special case of methylotrophs, various amines can be used as carbon sources in trimethylamine metabolism.
